Organism: Mycobacterium riyadhense. Proteins placed by automatic annotation (unreviewed entries).

Sub-pathway: isopentenyl diphosphate from 1-deoxy-D-xylulose 5-phosphate
Step 1 of 6: 1-deoxy-D-xylulose-5-phosphate reductoisomerase (EC 1.1.1.267). Genes: dxr (AWC22_17720, A0A1X2CXW2)
  2-C-methyl-D-erythritol 4-phosphate + NADP(+) = 1-deoxy-D-xylulose 5-phosphate + NADPH + H(+) [RHEA:13717]
Step 2 of 6: 2-C-methyl-D-erythritol 4-phosphate cytidylyltransferase (EC 2.7.7.60). Genes: ispD (AWC22_22445, A0A1X2CIT1)
  2-C-methyl-D-erythritol 4-phosphate + CTP + H(+) = 4-CDP-2-C-methyl-D-erythritol + diphosphate [RHEA:13429]
Step 3 of 6: 4-(cytidine 5'-diphospho)-2-C-methyl-D-erythritol kinase (EC 2.7.1.148). Genes: ispE (AWC22_03325, A0A1X2BIN7)
  4-CDP-2-C-methyl-D-erythritol + ATP = 4-CDP-2-C-methyl-D-erythritol 2-phosphate + ADP + H(+) [RHEA:18437]
Step 4 of 6: 2-C-methyl-D-erythritol 2,4-cyclodiphosphate synthase (EC 4.6.1.12). Genes: ispF (AWC22_22440, A0A1X2CIV4)
  4-CDP-2-C-methyl-D-erythritol 2-phosphate = 2-C-methyl-D-erythritol 2,4-cyclic diphosphate + CMP [RHEA:23864]
Step 5 of 6: (E)-4-hydroxy-3-methylbut-2-enyl-diphosphate synthase (flavodoxin) (EC 1.17.7.3). Genes: ispG (AWC22_17710, A0A1X2CXV0)
  (2E)-4-hydroxy-3-methylbut-2-enyl diphosphate + oxidized [flavodoxin] + H2O + 2 H(+) = 2-C-methyl-D-erythritol 2,4-cyclic diphosphate + reduced [flavodoxin] [RHEA:43604]
Step 6 of 6: 4-hydroxy-3-methylbut-2-enyl diphosphate reductase (EC 1.17.7.4). Genes: ispH (AWC22_06470, A0A1X2B437), ispH (AWC22_21860, A0A1X2CJ93)
  isopentenyl diphosphate + 2 oxidized [2Fe-2S]-[ferredoxin] + H2O = (2E)-4-hydroxy-3-methylbut-2-enyl diphosphate + 2 reduced [2Fe-2S]-[ferredoxin] + 2 H(+) [RHEA:24488]
  dimethylallyl diphosphate + 2 oxidized [2Fe-2S]-[ferredoxin] + H2O = (2E)-4-hydroxy-3-methylbut-2-enyl diphosphate + 2 reduced [2Fe-2S]-[ferredoxin] + 2 H(+) [RHEA:24825]

Pathway: isopentenyl diphosphate biosynthesis via DXP pathway (isoprenoid biosynthesis) in Mycobacterium riyadhense.
